L-threonine biosynthesis in Aurantiacibacter aquimixticola

Class: Amino-acid biosynthesis. Proteins placed by automatic annotation (unreviewed entries).

Sub-pathway: L-threonine from L-aspartate
Step 1 of 5: aspartate kinase (EC 2.7.2.4). Genes: D6201_08155 (A0A419RU79)
  L-aspartate + ATP = 4-phospho-L-aspartate + ADP [RHEA:23776]
Step 2 of 5: aspartate-semialdehyde dehydrogenase (EC 1.2.1.11). Genes: asd (D6201_04990, A0A419RSN5)
  L-aspartate 4-semialdehyde + phosphate + NADP(+) = 4-phospho-L-aspartate + NADPH + H(+) [RHEA:24284]
Step 4 of 5: homoserine kinase (EC 2.7.1.39). Genes: thrB (D6201_06420, A0A419RTE5)
  L-homoserine + ATP = O-phospho-L-homoserine + ADP + H(+) [RHEA:13985]
Step 5 of 5: threonine synthase (EC 4.2.3.1). Genes: D6201_00320 (A0A419RWD6)
  O-phospho-L-homoserine + H2O = L-threonine + phosphate [RHEA:10840]

Not placed at a step:
Other members. Genes: D6201_10100 (A0A419RV37)
